Organism: Nitrospira defluvii, genome GCA_000196815.1 (Other_Bacteria); 4 of 9 orthologous groups of one pathway present.

- UbiA, 4-hydroxybenzoate polyprenyltransferase (COG0382; EC 2.5.1.39): NIDE0906 (CBK40670.1, 281 aa), NIDE3581 (CBK43264.1, 487 aa)
  an all-trans-polyprenyl diphosphate + 4-hydroxybenzoate = a 4-hydroxy-3-(all-trans-polyprenyl)benzoate + diphosphate
- UbiH, 2-polyprenyl-6-methoxyphenol hydroxylase (COG0654; EC 1.14.13.240): NIDE1826 (CBK41555.1, 425 aa)
  a 2-(all-trans-polyprenyl)phenol + NADPH + O2 + H(+) = a 3-(all-trans-polyprenyl)benzene-1,2-diol + NADP(+) + H2O
- UbiG, 2-polyprenyl-6-hydroxyphenol methylase (COG2227; EC 2.1.1.222): NIDE2334 (CBK42047.1, 1800 aa), NIDE2858 (CBK42561.1, 248 aa), NIDE2886 (CBK42587.1, 422 aa), NIDE2992 (CBK42688.1, 281 aa), NIDE3021 (CBK42717.1, 338 aa), NIDE3430 (CBK43116.1, 1285 aa)
  a 3-(all-trans-polyprenyl)benzene-1,2-diol + S-adenosyl-L-methionine = a 2-methoxy-6-(all-trans-polyprenyl)phenol + S-adenosyl-L-homocysteine + H(+)
- COQ4, Ubiquinone biosynthesis protein COQ4 (COG5031; EC 4.1.1.130): NIDE3495 (CBK43180.1, 332 aa)
  a 4-hydroxy-3-methoxy-5-(all-trans-polyprenyl)benzoate + H(+) = a 2-methoxy-6-(all-trans-polyprenyl)phenol + CO2
Not found in this genome: UbiC (COG3161), UbiD (COG0043), UbiX (COG0163), AarF (COG0661), COQ7 (COG2941)

Pathway or system: Ubiquinone biosynthesis.
